Type V secretion system in Pseudocitrobacter corydidari

Genome GCF_021172065.1 (Gammaproteobacteria); 2 of 4 orthologous groups present.

- TamB, Autotransporter translocation and assembly protein TamB (COG2911): G163CM_RS15405 (WP_231825548.1, 1259 aa)
- EstA, Secreted esterase EstA, contains T5SS autotransporter beta-barrel domain (COG5571): G163CM_RS18965 (WP_231825963.1, 232 aa)
Not found in this genome: FhaC (COG2831), Hia (COG5295)
